# Vesicle trafficking > post-Golgi trafficking > target membrane fusion > membrane fusion complexes > R-type SNARE longin components

Organism: Olea europaea
Source: MapMan bin assignment (PLAZA 5.0)

Vesicle trafficking > post-Golgi trafficking > target membrane fusion > membrane fusion complexes > R-type SNARE longin components > VAMP7-group component (22):
- Oeu026606.2
- Oeu060990.1
- Oeu006721.1
- Oeu022351.1
- Oeu010899.1
- Oeu023285.1
- Oeu024808.1
- Oeu063487.1
- Oeu060146.1
- Oeu008985.1
- Oeu020379.1
- Oeu015900.1
- Oeu008719.2
- Oeu035571.1
- Oeu035787.1
- Oeu018503.1
- Oeu033110.2
- Oeu030767.1
- Oeu016714.1
- Oeu009388.2
- Oeu022590.1
- Oeu001464.1

Vesicle trafficking > post-Golgi trafficking > target membrane fusion > membrane fusion complexes > R-type SNARE longin components > YKT6-group component (3):
Oeu043494.2, Oeu052184.1, Oeu028815.1

Vesicle trafficking > post-Golgi trafficking > target membrane fusion > membrane fusion complexes > R-type SNARE longin components > SEC22-group component (3):
- Oeu008521.1
- Oeu021784.1
- Oeu005589.1

Identifier: 22.3.5.1.5
Parent bin: Vesicle trafficking > post-Golgi trafficking > target membrane fusion > membrane fusion complexes
Child terms with annotated genes: Vesicle trafficking > post-Golgi trafficking > target membrane fusion > membrane fusion complexes > R-type SNARE longin components > VAMP7-group component (22); Vesicle trafficking > post-Golgi trafficking > target membrane fusion > membrane fusion complexes > R-type SNARE longin components > YKT6-group component (3); Vesicle trafficking > post-Golgi trafficking > target membrane fusion > membrane fusion complexes > R-type SNARE longin components > SEC22-group component (3)
